Organism: Oropetium thomaeum
Source: MapMan bin assignment (PLAZA 5.0)

Factor (3):
Ot_Chr10_g25567, Ot_Chr2_gn32890, Ot_Chr4_g08249

Factor (4):
Ot_Chr1_gn31306, Ot_Chr2_g17425, Ot_Chr4_g00685, Ot_Chr7_g16537

MapMan bin: Vesicle trafficking > post-Golgi trafficking > coat protein recruiting > ARF-GTPase guanyl-nucleotide exchange
Identifier: 22.3.2.2
Parent bin: Vesicle trafficking > post-Golgi trafficking > coat protein recruiting
Child terms with annotated genes: Vesicle trafficking > post-Golgi trafficking > coat protein recruiting > ARF-GTPase guanyl-nucleotide exchange > ARF-GEF factor (GBF) (3); Vesicle trafficking > post-Golgi trafficking > coat protein recruiting > ARF-GTPase guanyl-nucleotide exchange > ARF-GEF factor (BIG) (4)
